Carnitine biosynthesis in Polyporus arcularius HHB13444

Class: Amine and polyamine biosynthesis. Proteins placed by automatic annotation (unreviewed entries).

Member: trimethyllysine dioxygenase (EC 1.14.11.8). Genes: K466DRAFT_573728 (A0A5C3PUC7)
  N(6),N(6),N(6)-trimethyl-L-lysine + 2-oxoglutarate + O2 = (3S)-3-hydroxy-N(6),N(6),N(6)-trimethyl-L-lysine + succinate + CO2 [RHEA:14181]
